CLEC4M
Organism: Pan troglodytes
Protein name: C-type lectin domain family 4 member M

Receptors in cell-cell communication lists:
- ICAM3 (Intercellular adhesion molecule 3): listed by ConnectomeDB2025; inferred from the human pair; PMID 11257134